FAD biosynthesis in Constantimarinum furrinae

Class: Cofactor biosynthesis. Proteins placed by automatic annotation (unreviewed entries).

Sub-pathway: FAD from FMN
Step 1 of 1: FAD synthase (EC 2.7.7.2); riboflavin kinase (EC 2.7.1.26). Genes: ALE3EI_1123 (A0A7G8PTM9)
  FMN + ATP + H(+) = FAD + diphosphate [RHEA:17237]
  riboflavin + ATP = FMN + ADP + H(+) [RHEA:14357]
